Transport in Aspergillus niger (part 1 of 3)
Subsystem of Ani_draft (panAsp-GEM), a genome-scale metabolic model of Aspergillus niger. It holds 435 reactions and 158 genes.
The model file names no subsystems; reactions are grouped by the subsystem or pathway that their identifiers have in BiGG, VMH, KEGG or MetaCyc, so a group may be only a fragment of its pathway.

1. Dihydrolipoamide dehydrogenase (r36c), EC 1.8.1.4
   2-Oxoglutarate bound to dihydrolipoyl transsuccinylase [mitochondria] + CoA [mitochondria] + NAD+ [mitochondria] ⇌ Vacuolar protons [cytoplasm] + (LipS2)-dihydrolipoyl transsuccinylase [mitochondria] + NADH [mitochondria] + Succinyl coenzyme A [mitochondria]
   Genes: 1018079;1184515;53232;1121100;1121099;1121098;1174414;1105462;1105461;1105460;1135110;1158134;1144385;1164746;1087231;1087738;1068986;1075734;1079018;1087796;1151768

2. Plasma membrane ATPase 1 (r257), EC 3.6.3.6
   ATP [cytoplasm] + 3.88 Vacuolar protons [cytoplasm] + H2O [cytoplasm] → ADP [cytoplasm] + 3.88 H+ [extracellular] + Orthophosphate [cytoplasm]
   Genes: 1201506;1130863;1149076;1115331;1115330;1099725;1201507;1099726;1068698;1156098;1099724;1115332;1080462;1060593;212427;1170016;1080028;1080502;1066734;1181165;1109113;1159371;1153334;1124754;1166540;1091368;1137377;1218984;40946;1070549;1074729;1218988;1124755;1124756;1091230;1091518;1109114;1072289;1109115;1176750;1186391;1107366;197883;1123002;1158782;1088416;1175678;1023737;1064174;1107367;1136329;1165751;1123003;1145349;1088289;1123001;1107365;1066864;1152539;1185562;1059094;1089436;1145350;1023738;1141597;1161582 or 1101786;1061833;1083781;1149992;1117397;1162641;1132258;1171485;1182313;1083129;1083819;1117398;1117399;1101787;1059446;1101788;1060025;171582;1156824

3. Potassium-transporting ATPase (r247), EC 3.6.3.10
   ATP [cytoplasm] + Vacuolar protons [cytoplasm] + H2O [cytoplasm] + Potassium [extracellular] → ADP [cytoplasm] + H+ [extracellular] + Orthophosphate [cytoplasm] + Potassium [cytoplasm]
   Genes: 1165594;1175461;1185396;1215544;1107019;1088992;1122656;1068303;1158676;207175;1088944;1075524;1122654;1088841;1152403;1107017;1107018;1122655;1215548;1068768;1122652;1107015;1158675;1215534;1090131;207173;1152402;1063948;1107014;1175460;1185395;1088783;1122651;1061642;1215530;1122653;1107016;1089821;1215538;1060030;1145208;1136119 or 1136552;1185754;1175909;1152707;1216720;1090294;1068717;1152708;1158919;1107775;1123413;1090286;1216724;1090330;1061818;138839;1063665;1107776;1123415;1123414;1107777;1145512;1123412;1107774;1059648;1090352;1107772;1107773;1024656;1065297;1090337;1123411;1123410;1090379;1145511;1145510;1060346;214891;1024660;1145513;1165937 or 1188948;1155394;1180000;1160955;38450;1227650;1140538;1227658;1227654;1098337;1129504;1129505;1129503;1098955;1098993;1074858;1072800;1065143;1113858;1113857;1113859;1148221;1148220;1148222;1168957 or 1157462;1073682;1073027;1172791;1183293;1208799;1150845;1119296;1119297;1133535;1085169;1103678;1103680;1103679;1085795;1163588;1085479;54015;1119295;1143399;1143398;1073015 or 1090533;1068078;1217550;1152944;1217555;1068658;1091036;214148;1217557;1091012;1060814;1108314;1123952;1108315;1123953;1176206;1185985;1166158;1217546;1136843;1108313;1123951;1159092;1145724;1145723 or 1122208;1088633;1135857;1106571;1152229;1158519;1068676;1214869;1214871;1175188;1088635;1106573;1122210;1185160;1061749;1122209;1088954;55567;1062694;1106572;1151909;1090257;1074977;1174703;1088874;1089843;172917;1075584;1135390;1075795;1165367

4. Potassium transport (r2694)
   Potassium [cytoplasm] ⇌ Potassium [mitochondria]
   Genes: 1153665;1186731;1093456;1109826;1125464;1166868;1092915;1125463;1109827;1177202;1060479;1220157;1137819;1159611;1125462;1220159;205063;1062465;1093162;1109825;1059710

5. 3-methyl-2-oxobutanoate hydroxymethyltransferase (r97), EC 2.1.2.11
   H2O [cytoplasm] + 5,10-Methylenetetrahydrofolate [cytoplasm] + 2-Oxoisovalerate [mitochondria] → 2-Dehydropantoate [cytoplasm] + Tetrahydrofolate [cytoplasm]
   Genes: 1112399;1154727;1095802;1112397;1112398;1062137;1060889;1188027;1139444;1224834;179747;1178871;1062775;1168092;1160431;1096751;1096798;1128046;1128047;1128045;1147415;1147414

6. r1166
   Tetrahydrofolate [cytoplasm] ⇌ Tetrahydrofolate [mitochondria]
   Genes: 1104211;1157649;1163900;1209788;1119840;1173286;1134031;1209792;1119838;1119839;1086187;1151147;215084;1065861;1086956;1087167;1077289;1071023;1183617

7. Glycerol 3-phosphate dehydrogenase (FAD dependent) (FAD-dependent sn-glycerol-3-phosphate dehydrogenase) (r129), EC 1.1.5.3
   FAD [mitochondria] + sn-Glycerol 3-phosphate [cytoplasm] ⇌ FADH2 [mitochondria] + Glycerone phosphate [cytoplasm]
   Genes: 1113639;1113637;1113638;1160882;1188740;1179766;1140316;1148044;55910;1168769;1129284;1129285;1129286;1039940;1099043;1098652;1039941;1097753;1076389;1077266;1155317;1077191

8. Alternative NADH-ubiquinone oxidoreductase (intermembrane space facing) (r241), EC 1.6.5.3
   NADH [cytoplasm] + Ubiquinone [mitochondria] → NAD+ [cytoplasm] + Ubiquinol [mitochondria]
   Genes: 1140627;1041437;1180094;208150;1113938;1113939;1155429;1160984;1189026;1129585;1129584;1169029;1098972;1098708;1071263;1071442;1097824;1077473;1129583;1041440;1113937 or 1139626;1128257;1095660;1112611;1075769;1128258;1128259;1225215;1096218;1188119;1112612;1077711;1179052;1160513;1071542;178195;1112613;1096308;1154884;1112608;1225212;1128254;1096059;1069365;1160512;1154883;1075394;1225214;1096635;208985;1096412;1112610;1112609;1128255;1128256;1188118;1179051;1078490;1168180

9. NADPH dehydrogenase (quinone) (NADPH oxidase) (r253), EC 1.6.99.1
   NADPH [cytoplasm] + Ubiquinone [mitochondria] → NADP+ [cytoplasm] + Ubiquinol [mitochondria]
   Genes: 1160489;1128186;1112538;1069759;1096268;1154837;1112537;1112536;1178981;1070802;1168151;1095755;1139558;1128184;1096183;1128185;1073271;39329;1188086;1225057;1097719;1072642;1087633;1155626;1097915;1164856;1087459;1158190;1213012;47356;1151828;48286;1140999;1098120;1174547;1121241;1135241;1184632;1121239;1121240;1087356;1069464;1069463;1180478;1217579;1225061

10. Dihydroorotate dehydrogenase (r507), EC 1.3.1.14
   (S)-Dihydroorotate [cytoplasm] + Ubiquinone [mitochondria] → Orotate [cytoplasm] + Ubiquinol [mitochondria]
   Genes: 1071151;1135611;1076098;1158395;1174934;1165156;1121825;1121827;1152088;1089932;1106189;1106191;1214186;1089761;36779;1121826;1106190;1073399;1088776

11. Carnitine transport reaction (r699)
   Dodecanoyl-carnitine [cytoplasm] + Carnitine [mitochondria] → Dodecanoyl-carnitine [mitochondria] + Carnitine [cytoplasm]
   Genes: 1029910;1159647;1137854;1153703;1186765;44373;1146362;1166900;1177242;1029915;1146364;1146363;1146365

12. Carnitine transport reaction (r1907)
   Carnitine [mitochondria] + Acetyl-carnitine [cytoplasm] ⇌ Carnitine [cytoplasm] + Acetyl-carnitine [mitochondria]
   Genes: 1029910;1159647;1137854;1153703;1186765;44373;1146362;1166900;1177242;1029915;1146364;1146363;1146365

13. Carnitine transport reaction (r2378)
   Carnitine [mitochondria] + O-octanoylcarnitine [cytoplasm] ⇌ Carnitine [cytoplasm] + O-octanoylcarnitine [mitochondria]

14. Carnitine transport reaction (r2512)
   Dodecanoyl-carnitine [cytoplasm] + Carnitine [peroxisome] ⇌ Carnitine [cytoplasm] + Dodecanoyl-carnitine [peroxisome]

15. Carnitine transport reaction (r2513)
   Tetradecanoyl-carnitine [cytoplasm] + Carnitine [peroxisome] ⇌ Tetradecanoyl-carnitine [peroxisome] + Carnitine [cytoplasm]

16. Carnitine transport reaction (r2514)
   Tetradecenoyl-carnitine [cytoplasm] + Carnitine [peroxisome] ⇌ Tetradecenoyl-carnitine [peroxisome] + Carnitine [cytoplasm]

17. Carnitine transport reaction (r2515)
   Pentadecanoyl-carnitine [cytoplasm] + Carnitine [peroxisome] ⇌ Pentadecanoyl-carnitine [peroxisome] + Carnitine [cytoplasm]

18. Carnitine transport reaction (r2516)
   Hexadecanoyl-carnitine [cytoplasm] + Carnitine [peroxisome] ⇌ Hexadecanoyl-carnitine [peroxisome] + Carnitine [cytoplasm]

19. Carnitine transport reaction (r2517)
   Hexadecenoyl-carnitine [cytoplasm] + Carnitine [peroxisome] ⇌ Hexadecenoyl-carnitine [peroxisome] + Carnitine [cytoplasm]

20. Carnitine transport reaction (r2518)
   Hexadecadienoyl-carnitine [cytoplasm] + Carnitine [peroxisome] ⇌ Hexadecadienoyl-carnitine [peroxisome] + Carnitine [cytoplasm]

21. Carnitine transport reaction (r2519)
   Heptadecanoyl-carnitine [cytoplasm] + Carnitine [peroxisome] ⇌ Heptadecanoyl-carnitine [peroxisome] + Carnitine [cytoplasm]

22. Carnitine transport reaction (r2520)
   Heptadecenoyl-carnitine [cytoplasm] + Carnitine [peroxisome] ⇌ Heptadecenoyl-carnitine [peroxisome] + Carnitine [cytoplasm]

23. Carnitine transport reaction (r2521)
   Octadecanoyl-carnitine [cytoplasm] + Carnitine [peroxisome] ⇌ Octadecanoyl-carnitine [peroxisome] + Carnitine [cytoplasm]

24. Carnitine transport reaction (r2522)
   Octadecenoyl-carnitine [cytoplasm] + Carnitine [peroxisome] ⇌ Octadecenoyl-carnitine [peroxisome] + Carnitine [cytoplasm]

25. Carnitine transport reaction (r2523)
   Octadecadienoyl-carnitine [cytoplasm] + Carnitine [peroxisome] ⇌ Octadecadienoyl-carnitine [peroxisome] + Carnitine [cytoplasm]

26. Carnitine transport reaction (r2524)
   Octadecatrienoyl-carnitine [cytoplasm] + Carnitine [peroxisome] ⇌ Octadecatrienoyl-carnitine [peroxisome] + Carnitine [cytoplasm]

27. Carnitine transport reaction (r2601)
   Carnitine [peroxisome] + Propanoyl-carnitine [cytoplasm] ⇌ Carnitine [cytoplasm] + Propanoyl-carnitine [peroxisome]

28. Carnitine transport reaction (r2602)
   Carnitine [mitochondria] + Propanoyl-carnitine [cytoplasm] ⇌ Carnitine [cytoplasm] + Propanoyl-carnitine [mitochondria]

29. Carnitine transport reaction (r2604)
   Acetyl-carnitine [cytoplasm] + Carnitine [peroxisome] ⇌ Carnitine [cytoplasm] + Acetyl-carnitine [peroxisome]

30. Carnitine transport reaction (r700)
   Tetradecanoyl-carnitine [cytoplasm] + Carnitine [mitochondria] → Carnitine [cytoplasm] + Tetradecanoyl-carnitine [mitochondria]
   Genes: 1029910;1159647;1137854;1153703;1186765;44373;1146362;1166900;1177242;1029915;1146364;1146363;1146365

31. Carnitine transport reaction (r701)
   Tetradecenoyl-carnitine [cytoplasm] + Carnitine [mitochondria] → Carnitine [cytoplasm] + Tetradecenoyl-carnitine [mitochondria]
   Genes: 1029910;1159647;1137854;1153703;1186765;44373;1146362;1166900;1177242;1029915;1146364;1146363;1146365

32. Carnitine transport reaction (r702)
   Pentadecanoyl-carnitine [cytoplasm] + Carnitine [mitochondria] → Carnitine [cytoplasm] + Pentadecanoyl-carnitine [mitochondria]
   Genes: 1029910;1159647;1137854;1153703;1186765;44373;1146362;1166900;1177242;1029915;1146364;1146363;1146365

33. Carnitine transport reaction (r703)
   Hexadecanoyl-carnitine [cytoplasm] + Carnitine [mitochondria] → Carnitine [cytoplasm] + Hexadecanoyl-carnitine [mitochondria]
   Genes: 1029910;1159647;1137854;1153703;1186765;44373;1146362;1166900;1177242;1029915;1146364;1146363;1146365

34. Carnitine transport reaction (r704)
   Hexadecenoyl-carnitine [cytoplasm] + Carnitine [mitochondria] → Carnitine [cytoplasm] + Hexadecenoyl-carnitine [mitochondria]
   Genes: 1029910;1159647;1137854;1153703;1186765;44373;1146362;1166900;1177242;1029915;1146364;1146363;1146365

35. Carnitine transport reaction (r705)
   Hexadecadienoyl-carnitine [cytoplasm] + Carnitine [mitochondria] → Carnitine [cytoplasm] + Hexadecadienoyl-carnitine [mitochondria]
   Genes: 1029910;1159647;1137854;1153703;1186765;44373;1146362;1166900;1177242;1029915;1146364;1146363;1146365

36. Carnitine transport reaction (r706)
   Heptadecanoyl-carnitine [cytoplasm] + Carnitine [mitochondria] → Carnitine [cytoplasm] + Heptadecanoyl-carnitine [mitochondria]
   Genes: 1029910;1159647;1137854;1153703;1186765;44373;1146362;1166900;1177242;1029915;1146364;1146363;1146365

37. Carnitine transport reaction (r989)
   Heptadecenoyl-carnitine [cytoplasm] + Carnitine [mitochondria] → Carnitine [cytoplasm] + Heptadecenoyl-carnitine [mitochondria]
   Genes: 1029910;1159647;1137854;1153703;1186765;44373;1146362;1166900;1177242;1029915;1146364;1146363;1146365

38. Carnitine transport reaction (r707)
   Octadecanoyl-carnitine [cytoplasm] + Carnitine [mitochondria] → Carnitine [cytoplasm] + Octadecanoyl-carnitine [mitochondria]
   Genes: 1029910;1159647;1137854;1153703;1186765;44373;1146362;1166900;1177242;1029915;1146364;1146363;1146365

39. Carnitine transport reaction (r708)
   Octadecenoyl-carnitine [cytoplasm] + Carnitine [mitochondria] → Carnitine [cytoplasm] + Octadecenoyl-carnitine [mitochondria]
   Genes: 1029910;1159647;1137854;1153703;1186765;44373;1146362;1166900;1177242;1029915;1146364;1146363;1146365

40. Carnitine transport reaction (r709)
   Octadecadienoyl-carnitine [cytoplasm] + Carnitine [mitochondria] → Carnitine [cytoplasm] + Octadecadienoyl-carnitine [mitochondria]
   Genes: 1029910;1159647;1137854;1153703;1186765;44373;1146362;1166900;1177242;1029915;1146364;1146363;1146365

41. Carnitine transport reaction (r710)
   Octadecatrienoyl-carnitine [cytoplasm] + Carnitine [mitochondria] → Carnitine [cytoplasm] + Octadecatrienoyl-carnitine [mitochondria]
   Genes: 1029910;1159647;1137854;1153703;1186765;44373;1146362;1166900;1177242;1029915;1146364;1146363;1146365

42. Carnitine transport reaction (r711)
   Nonadecanoyl-carnitine [cytoplasm] + Carnitine [peroxisome] → Nonadecanoyl-carnitine [peroxisome] + Carnitine [cytoplasm]
   Genes: 1029910;1159647;1137854;1153703;1186765;44373;1146362;1166900;1177242;1029915;1146364;1146363;1146365

43. Carnitine transport reaction (r712)
   Nonadecenoyl-carnitine [cytoplasm] + Carnitine [peroxisome] → Nonadecenoyl-carnitine [peroxisome] + Carnitine [cytoplasm]
   Genes: 1029910;1159647;1137854;1153703;1186765;44373;1146362;1166900;1177242;1029915;1146364;1146363;1146365

44. Carnitine transport reaction (r713)
   Nonadecadienoyl-carnitine [cytoplasm] + Carnitine [peroxisome] → Nonadecadienoyl-carnitine [peroxisome] + Carnitine [cytoplasm]
   Genes: 1029910;1159647;1137854;1153703;1186765;44373;1146362;1166900;1177242;1029915;1146364;1146363;1146365

45. Carnitine transport reaction (r714)
   Eicosanoyl-carnitine [cytoplasm] + Carnitine [peroxisome] → Eicosanoyl-carnitine [peroxisome] + Carnitine [cytoplasm]
   Genes: 1029910;1159647;1137854;1153703;1186765;44373;1146362;1166900;1177242;1029915;1146364;1146363;1146365

46. CDP-diacylglycerol-glycerol-3-phosphate 3-phosphatidyltransferase (r820), EC 2.7.8.5
   Cdp-diacylglycerol used for cardiolipin [mitochondria] + sn-Glycerol 3-phosphate [cytoplasm] → Phosphatidylglycerophosphate used for cardiolipin biosynthesis [mitochondria] + CMP [cytoplasm]
   Genes: 1108104;1217234;1061376;1123743;1090841;1152878;1159031;1108106;1108105;1067853;1185892;1123744;1123745;1063463;1090700;1090600;1176111;51030;1217235;1136751;1217237

47. Phosphatidylglycerophosphatase (r821), EC 3.1.3.27
   Phosphatidylglycerophosphate used for cardiolipin biosynthesis [mitochondria] + H2O [cytoplasm] → Phosphatidylglycerol [mitochondria] + Orthophosphate [cytoplasm]
   Genes: 1094465;1187451;1094132;1126915;1167550;1126917;1126916;1094234;45318;1178062;1138656;1222749;1075814;1076527;1069589

48. Cardiolipin synthase/CDP-diacylglycerol-glycerol-3-phosphate 3-phosphatidyltransferase (r822)
   Cdp-diacylglycerol used for cardiolipin [mitochondria] + Phosphatidylglycerol [mitochondria] → Cardiolipin [mitochondria] + CMP [cytoplasm]
   Genes: 1163977;1183696;1104342;1173370;1210040;1119971;40383;1173371;1210042;1104343;1104344;126969;1086647;1061613;1119972;1119973;1087136;1087105;1072738;1076771;1134118

49. Artificial reaction for TGDMIPC (r827)
   0.25 Cdp-diacylglycerol used for cardiolipin [mitochondria] + 0.25 Cdp-diacylglycerol used for phosphatidylcholine [cytoplasm] + 0.25 Cdp-diacylglycerol used for phosphatidylethanolamine [cytoplasm] + 0.25 Cdp-diacylglycerol used for phosphatidylserine [cytoplasm] → CDP-diacylglycerol [cytoplasm]

50. r1092
   CO2 [extracellular] ⇌ CO2 [cytoplasm]

51. r1093
   H2O [extracellular] ⇌ H2O [cytoplasm]

52. r1094
   Oxygen [extracellular] ⇌ Oxygen [cytoplasm]

53. r1091
   Hydrogen peroxide [extracellular] ⇌ Hydrogen peroxide [cytoplasm]

54. r1071
   Ethanol [extracellular] ⇌ Ethanol [cytoplasm]

55. r1149
   Ethanol [cytoplasm] ⇌ Ethanol [mitochondria]

56. r1141
   Methanol [extracellular] ⇌ Methanol [cytoplasm]

57. r1069
   Acetate [extracellular] ⇌ Acetate [cytoplasm]
   Genes: 1181869;1116685;1116684;1116683;1158191;1170866;1144501;1162240;1135244;1203913;1184633;1164858;1131670;1081917;1082188;1174549;1082074;1018804;53176;191838;1151829;1069061;1075284;1069457;1203915

58. r1147
   Acetate [cytoplasm] ⇌ Acetate [mitochondria]

59. r1142
   Formate [extracellular] ⇌ Formate [cytoplasm]

60. r1168
   Formate [cytoplasm] ⇌ Formate [mitochondria]

61. r1066
   D-Lactate [extracellular] ⇌ D-Lactate [cytoplasm]

62. D-Lactate/Pyruvate antiporter (r2837)
   D-Lactate [cytoplasm] + Pyruvate [mitochondria] → (R)-Lactate [mitochondria] + Pyruvate [cytoplasm]

63. r1131
   Pyruvate [extracellular] ⇌ Pyruvate [cytoplasm]

64. Mitochondrial pyruvate carrier (r1146)
   Pyruvate [cytoplasm] → Pyruvate [mitochondria]
   Genes: 1103862;1103861;1103860;1143474;1085347;53976;1163721;1012583;1173029;1119492;1119494;1119493;1085677;1183431;1085617;1133775;1012586;1062045;1072831;1077262 or 1177714;1032032;1126346;1126347;1126348;1146720;203620;1167275;1110704;1093779;1094161;1187157;1110703;1110702;1094497;1072266;1075965;1078512;1138324

65. L-Lactate/Pyruvate antiporter (r2838)
   L-Lactate [cytoplasm] + Pyruvate [mitochondria] → (S)-Lactate [mitochondria] + Pyruvate [cytoplasm]

66. r1065
   L-Lactate [extracellular] ⇌ L-Lactate [cytoplasm]

67. r1150
   H2O [cytoplasm] ⇌ H2O [mitochondria]

68. r1153
   Oxygen [cytoplasm] ⇌ Oxygen [mitochondria]

69. r1152
   CO2 [cytoplasm] ⇌ CO2 [mitochondria]

70. r1151
   Ammonia [cytoplasm] ⇌ Ammonia [mitochondria]

71. r1014
   Butanoate [extracellular] ⇌ Butanoate [cytoplasm]

72. r1015
   Hexanoate [extracellular] ⇌ Hexanoate [cytoplasm]

73. Fatty acid transport (r2627)
   Hexanoate [cytoplasm] ⇌ Hexanoate [peroxisome]

74. r1016
   Octanoate [extracellular] ⇌ Octanoate [cytoplasm]

75. Fatty acid transport (r2625)
   Octanoate [cytoplasm] ⇌ Octanoate [peroxisome]

76. r1017
   Decanoate [extracellular] ⇌ Decanoate [cytoplasm]

77. Fatty acid transport (r2623)
   Decanoate [cytoplasm] ⇌ Decanoate [peroxisome]

78. r1018
   Dodecanoate [extracellular] ⇌ Dodecanoate [cytoplasm]

79. r1019
   Tetradecanoate [extracellular] ⇌ Myristic acid [cytoplasm]

80. r1020
   Tetradecenoate [extracellular] ⇌ Tetradecenoate [cytoplasm]

81. r1021
   Pentadecanoate [extracellular] ⇌ Pentadecanoate [cytoplasm]

82. r1022
   Hexadecanoate [extracellular] ⇌ Palmitate [cytoplasm]

83. r1023
   Hexadecenoate [extracellular] ⇌ Hexadecenoate; Palmitoleic acid [cytoplasm]

84. r1024
   Hexadecadienoate [extracellular] ⇌ Hexadecadienoate [cytoplasm]

85. r1025
   Heptadecanoate [extracellular] ⇌ Heptadecanoate [cytoplasm]

86. r1026
   Heptadecenoate [extracellular] ⇌ Heptadecenoate [cytoplasm]

87. r1027
   Octadecanoate [extracellular] ⇌ Stearate [cytoplasm]

88. r1028
   Octadecenoate [extracellular] ⇌ Octadecenoate; Oleic acid [cytoplasm]

89. r1029
   Octadecadienoate [extracellular] ⇌ Octadecadienoate; Linoleic acid [cytoplasm]

90. r1030
   Octadecatrienoate [extracellular] ⇌ Octadecatrienoate; α-linolenic acid [cytoplasm]

91. r1031
   Nonadecanoate [extracellular] ⇌ Nonadecanoate [cytoplasm]

92. r1032
   Nonadecenoate [extracellular] ⇌ Nonadecenoate [cytoplasm]

93. r1033
   Nonadecadienoate [extracellular] ⇌ Nonadecadienoate [cytoplasm]

94. r1034
   Eicosanoate [extracellular] ⇌ Eicosanoate [cytoplasm]

95. r2693
   Eicosanoate [cytoplasm] ⇌ Eicosanoate [peroxisome]
   Genes: 1151846;1105643;1087259;1075497;1121280;1087574;1135279;1164891;1072730;1105644;1121281;1184666;1213126;1213124;1174583;39658;1087995;1077052;1213112;1164890;1135278;1184665;48268;1174582;1144543;1019037;1144542;1105645;1121282;1158209 or 36816;1152108;1089584;1214282;1174969;1089138;1088050;1214281;1065382;1135643;1067923;1066509 or 1134195;1164045;1070288;1086377;1210312;1173451;1183771;1086407;1069661;1120095;1120094;1104464;1072844;1086636;1104465;1151239;1157735;1104463;210108;1120096;1210314

96. ATP permease (r1124)
   ATP [extracellular] ⇌ ATP [cytoplasm]

97. AMP permease (r1123)
   AMP [extracellular] ⇌ AMP [cytoplasm]

98. Allantoin permease (r1125)
   Allantoin [extracellular] ⇌ Allantoin [cytoplasm]
   Genes: 1098132;1228143;1169146;1129714;1129713;1129715;1098790;1189151;207996;1140772;1180247;1228145;1155483;1161032;1077526;1073340;1073492;1099048

99. Allantoate permease (r1276)
   Allantoate [extracellular] ⇌ Allantoate [cytoplasm]
   Genes: 1093667;1058902;1093220;1177013;1153512;1137635;1067988;1092796;194140;1064546

100. Hypoxanthine permease (r1119)
   Hypoxanthine [extracellular] ⇌ Hypoxanthine [cytoplasm]
   Genes: 1162256;1061490;1082049;50898;1116713;1101104;1170897;1203998;1116712;1116711;1101103;1068395;1082108;1181886;1081955;1101105;1068125;1170896;1082026;1203994;191898;1070519;1203996;1081838;1077715;1077979;1099459;1081971;1203997;1076216;1131699 or 1088342;1151951;1089604;1135443;1077176;1077172;1088685;175013;1174755;1070959 or 1120729;1087809;1184209;1157988;1120728;1164457;1105090;1105091;1071881;1087264;1134770;1151600;1211759;1211755;1174057;1070066;209878;1211763;1144104

101. Uracil permease (r1120)
   Uracil [extracellular] ⇌ Uracil [cytoplasm]
   Genes: 1133865;1163802;1183515;1173124;211376;1119620;1119619;1119621;1157572;1157573;1151025;1085268;1151015;1085852;1085800;1079495;1079040;1076133;1103995;1103994;1103993;1209444

102. Uridine permease (r1121)
   Uridine [extracellular] ⇌ Uridine [cytoplasm]

103. adenine permease (r1180)
   Adenine [extracellular] ⇌ Adenine [cytoplasm]
   Genes: 1162256;1061490;1082049;50898;1116713;1101104;1170897;1203998;1116712;1116711;1101103;1068395;1082108;1181886;1081955;1101105;1068125;1170896;1082026;1203994;191898;1070519;1203996;1081838;1077715;1077979;1099459;1081971;1203997;1076216;1131699

104. Quinolinate permease (r1129)
   Quinolinate [extracellular] ⇌ Quinolinate [cytoplasm]
   Genes: 1169003;1160975;1180062;1041276;1155420;1188999;1098609;1129558;1098915;1129560;1129559;1140598;1113913;1113912;1113914;1098425;1090212;1106782;1106783;1066565;1059738;1215171;1088597;1185272;1088803;1175319;1152311;1158594;1122419;1122421;1122420;55591;52731;1075629;1075015;1077378;1078906;1135983;1106784;1165477;1148269

105. Nicotinate permease (r1126)
   Nicotinate [extracellular] ⇌ Nicotinate [cytoplasm]

106. Nicotinamide permease (r1127)
   Nicotinamide [extracellular] ⇌ Nicotinamide [cytoplasm]

107. Xanthine permease (r1122)
   Xanthine [extracellular] ⇌ Xanthine [cytoplasm]

108. L-Kynurenine permease (r1128)
   L-Kynurenine [extracellular] ⇌ L-Kynurenine [cytoplasm]

109. r1214
   3-cyanopyridine [extracellular] ⇌ 3-cyanopyridine [cytoplasm]

110. Anthranilate transporter (r1182)
   Anthranilate [extracellular] ⇌ Anthranilate [cytoplasm]

111. Phenylacetate transporter (r1074)
   Phenylacetate [extracellular] ⇌ Phenylacetate [cytoplasm]

112. Mandelate-transporter (r1076)
   (R)-Mandelate [extracellular] ⇌ (R)-Mandelate [cytoplasm]

113. Mandelate-transporter (r1075)
   (S)-Mandelate [extracellular] ⇌ (S)-Mandelate [cytoplasm]

114. r1073
   Phenylacetaldehyde [extracellular] ⇌ Phenylacetaldehyde [cytoplasm]

115. benzoate transporter (r1078)
   Benzoic acid [extracellular] ⇌ Benzoic acid [cytoplasm]

116. r1077
   Benzonitrile [extracellular] ⇌ Benzonitrile [cytoplasm]

117. r1084
   3-Dehydroshikimate [extracellular] ⇌ 3-Dehydroshikimate [cytoplasm]

118. salicylate transporter (r1082)
   Salicylate [extracellular] ⇌ Salicylate [cytoplasm]

119. r1072
   Phenylpyruvate [extracellular] ⇌ Phenylpyruvate [cytoplasm]

120. r1079
   Benzylamine [extracellular] ⇌ Benzylamine [cytoplasm]

121. r1083
   Resorcinol [extracellular] ⇌ Resorcinol [cytoplasm]

122. r1272
   4-Coumarate [extracellular] ⇌ 4-Coumarate [cytoplasm]

123. r1197
   Dimethylterephthalate [extracellular] ⇌ Dimethylterephthalate [cytoplasm]

124. r1198
   Terephthalate [extracellular] ⇌ Terephthalate [cytoplasm]

125. r1199
   Protocatechuate [extracellular] ⇌ Protocatechuate [cytoplasm]

126. r1204
   Ferulic acid [extracellular] ⇌ Ferulic acid [cytoplasm]

127. r1205
   Vanillate [extracellular] ⇌ Vanillate [cytoplasm]

128. r1209
   Indole [extracellular] ⇌ Indole [cytoplasm]

129. r1212
   3-Hydroxybenzoate [extracellular] ⇌ 3-Hydroxybenzoate [cytoplasm]

130. r1190
   Butylamine [cytoplasm] ⇌ Butylamine [extracellular]

131. r1223
   Pentylamine [cytoplasm] ⇌ Pentylamine [extracellular]

132. r1095
   Orthophosphate [extracellular] ⇌ Orthophosphate [cytoplasm]
   Genes: 1138484;1167408;1110969;1159980;1154103;1110970;1110971;1094565;1094235;1187301;1062662;190334;1062017;1222249;1126615;1177884;1126614;1126613;1094253;1070128;1177883;1187300;190654;1146835;1146834;1222245

133. r1087
   Ammonia [extracellular] ⇌ Ammonia [cytoplasm]

134. nitrate transporter (r1086)
   Nitrate [extracellular] ⇌ Nitrate [cytoplasm]
   Genes: 208043;1169112;1180205;1189116;1140731;1228031

135. Choline sulphate permease (r1089)
   Choline sulfate [extracellular] ⇌ Choline sulfate [cytoplasm]

136. Sulphate permease (r1090)
   Sulfate [extracellular] ⇌ Sulfate [cytoplasm]
   Genes: 1134371;1117258;1082504;1182214;1205159;1101643;1132159;1064755;1162551;1156774;1149941;1171377;1117257;1205155;1117256;1082285;1083525;1104661;1104662;1104663;1077362;56339;1157814;1210759;1120294;1120295;1086549;1120293;1086840;1151339;1086254;1183912;1077918;1173637;1077976;1101644;1101645;1078581;1073449;1151340;1086348;1157815;1120298;1120297;1086909;1120296;1210762;1173638;1086640;1183913;48775;1078407;1070911;1077177;1104664;1104665;1104666;36196;1164179 or 1059332;1092913;1093441;1065587;1065566;1093571;191570;1153876;1177488;1138093

137. r1118
   Dethiobiotin [extracellular] ⇌ Dethiobiotin [cytoplasm]

138. Dethiobiotin transport (r2140)
   Dethiobiotin [cytoplasm] ⇌ Dethiobiotin [mitochondria]

139. r1085
   Urea [extracellular] ⇌ Urea [cytoplasm]
   Genes: 1082417;1083879;1149929;1132141;1084004;1171359;51992;1077353;1078625;1077957

140. r1181
   Urea [cytoplasm] ⇌ Urea [mitochondria]

141. Ochratoxin A exporter (r1012)
   Ochratoxin A [cytoplasm] ⇌ Ochratoxin A [extracellular]

142. r1300
   Glycerone, Dihydroxyacetone [extracellular] ⇌ Glycerone; Dihydroxyacetone [cytoplasm]

143. r1143
   alpha,alpha-Trehalose [extracellular] ⇌ alpha,alpha-Trehalose [cytoplasm]
   Genes: 1133041;1157212;1163261;1150479;1207491;1207494;1102921;1102920;1069593;1069590;1207493;1182959;1118535;1118536;1084507;1084405;1172296;189342;211758;1155024;1097397;1097245;1097510;1139828;1076704;1079274;1078967;1139827;188035;1180504;1189337;1179258 or 1160527;1225286;1071575;1095644;1154899;1128309;1225284;1168200;1139649;1179076;1128307;1096583;1128308;1070690;1112661;1112662;1225285;1069394;1188141;1095409;199510;1112663 or 1130775;1161511;1169926;1181089;212511;1201247 or 1079748;1169920;1080196;1156054;1161505;1149025;1099584;1099585;1099586;1181083;1115191;1115190;1115192;1201236;1130769;1072166;1077712;1060476;50105;1080530 or 41571;1149215;1067553;1081235;1081135;1059038;1133704;1172959;1085219;1150938;1155010;1097525;1078586;1097379;49775;1076726;1139801;1179233;1065700;1081609;1081616;1149214;1081100;1085490;1085732;42253;53284;1174238;1134942;1087441;1105301;1164602;1120939;1151689;1184363;1158068;1212243;1078951;184524;1060865;1170226;1063605;1071466;1170225;1131065

144. r1144
   Lactose [extracellular] ⇌ Lactose [cytoplasm]

145. r1145
   Maltose [extracellular] ⇌ Maltose [cytoplasm]
   Genes: 1133041;1157212;1163261;1150479;1207491;1207494;1102921;1102920;1069593;1069590;1207493;1182959;1118535;1118536;1084507;1084405;1172296;189342;211758;1155024;1097397;1097245;1097510;1139828;1076704;1079274;1078967;1139827;188035;1180504;1189337;1179258 or 1160527;1225286;1071575;1095644;1154899;1128309;1225284;1168200;1139649;1179076;1128307;1096583;1128308;1070690;1112661;1112662;1225285;1069394;1188141;1095409;199510;1112663 or 1130775;1161511;1169926;1181089;212511;1201247 or 1177122;1153602;194438;1092632;1125362;1125363;1125364;1159574;1068506;1109727;1109726;1092679;1093322;1166821;1137744;1220005;1062241;1059721;1109725;1186682 or 1162357;1116952;1116950;1116951;1131879;1101337;1101339;1101338;1142310;1142311;1171087;1156652;1082543;1149782;1067270;1005533;1182002;1062266;1060512;1082473;172786;1005537;1005540;1082404 or 1184169;1211625;1151574;1157969;1211623;1087797;1078756;1070618;1134725;1120684;1120682;1120683;1164421;1087480;1087985;1105046;1105044;1105045;1072106;1088007;1151573;1087332;1087195;1134724;1060357;1079151;1061569;126161;1174008

146. Galactose transport (r1037)
   D-Galactose [extracellular] ⇌ D-Galactose [cytoplasm]
   Genes: 1160527;1225286;1071575;1095644;1154899;1128309;1225284;1168200;1139649;1179076;1128307;1096583;1128308;1070690;1112661;1112662;1225285;1069394;1188141;1095409;199510;1112663 or 1166845;1220089;1137785;1106258;197162;1106256;1158420;1020636;1184982;1088154;1106257;1059203;1135656;1121896;1121895;1121897;1165195;1174984;1152117;1067974;1144801;1090245;1125411;1153637;1125410;1093585;1109772;1109773;1059833;1093173;1159592;1220090;1067331;1186707;1177164;1088991;1220092;1093670;1125409;1133109;1102992;1102991;1150527;1070800;1084264;1102993;1118606;1118607;1118608;1172362;1143158;1084702;1084357;132291;1163293;1157234;1070818;1075058;1010312;1182992;140349;1109774;1060448;1078909 or 1074597;1189493;1114644;1155763;1114643;1043774;1130295;1180702;1161241;1130294;1169480;1097809;1098815;1073266;1098705;55668;1130293;1114642;1075525;1148713;1148712;1148714;1141218 or 1162357;1116952;1116950;1116951;1131879;1101337;1101339;1101338;1142310;1142311;1171087;1156652;1082543;1149782;1067270;1005533;1182002;1062266;1060512;1082473;172786;1005537;1005540;1082404 or 206434;1151954;1158284;1089275;1127364;1223562;1095852;1111717;1144651;1135446;1165019;1105849;1105850;1089771;1105851;1019641;1019632;1090140;1073825;1077541;1174758;1184795;1121488;1121487;1121489;1127366;1223568;1167780;1096949;1160207;1154410;1067042;1111719;1139003;1187697;1178417;1111718;1066557;1223564;1127365;52870;1096298;1058961;1019639;1144652;1019634;1147156;1144650;1074895 or 1120243;1104611;1104612;1164151;200686;1014988;1143873;1086601;1173584;1086977;1151302;1134319;1060855;1086874;1143874;1157792;1183880;1014989;1120244;1120242;1104610;1074743;1074681;1014990 or 1130291;1130292;1161240;1043763;1155761;1169476;1189490;1180697;1069214;1114641;1114640;1141213;55670;1072638;1098826;1229329;1148708;1098568 or 1081443;41698;1070297;1069731;1080759;1170352;1080936;1075305;1131185;1149298 or 1079748;1169920;1080196;1156054;1161505;1149025;1099584;1099585;1099586;1181083;1115191;1115190;1115192;1201236;1130769;1072166;1077712;1060476;50105;1080530

147. r1047a
   alpha-D-Glucose [extracellular] ⇌ alpha-D-Glucose [cytoplasm]
   Genes: 1131296;1081611;1072564;1149377;1149376;1081404;1202793;1131295;1074685;1080943;1080996;41809;1078506;1081502;121038;1075052;1062910;1170468 or 1160527;1225286;1071575;1095644;1154899;1128309;1225284;1168200;1139649;1179076;1128307;1096583;1128308;1070690;1112661;1112662;1225285;1069394;1188141;1095409;199510;1112663 or 46933;1121802;1121803;1121804;1089653;1106168;1158387;1165147;1135600;1090167;1152079;1089280;1075010;1174924;1184931;1106167;1074515;1106166;1073533;1152080;1158388;1214157 or 1166845;1220089;1137785;1106258;197162;1106256;1158420;1020636;1184982;1088154;1106257;1059203;1135656;1121896;1121895;1121897;1165195;1174984;1152117;1067974;1144801;1090245;1125411;1153637;1125410;1093585;1109772;1109773;1059833;1093173;1159592;1220090;1067331;1186707;1177164;1088991;1220092;1093670;1125409;1133109;1102992;1102991;1150527;1070800;1084264;1102993;1118606;1118607;1118608;1172362;1143158;1084702;1084357;132291;1163293;1157234;1070818;1075058;1010312;1182992;140349;1109774;1060448;1078909 or 1119487;1119488;1119486;1085198;1085137;1085144;1103854;1103856;1103855;1133771;1143468;1173025;53978;1157530;1163717;1150970;1143467;1183427;1078546;1077788;1076566;1012567;1012572;1143469;1012565 or 1074597;1189493;1114644;1155763;1114643;1043774;1130295;1180702;1161241;1130294;1169480;1097809;1098815;1073266;1098705;55668;1130293;1114642;1075525;1148713;1148712;1148714;1141218 or 1044026;1155817;1097713;1130389;1077044;1141300;1114740;1189554;1169537;1130391;1161281;1114738;1130390;1098775;1114739;1148767;1078198;1070448;177616;1098958;1148768;1180787 or 54095;1188366;1038020;1128692;1074442;1128691;1128690;1113042;1139916;1160674;1113044;1113043;1097540;1097642;1075696;1155083;1179354;1147685;1168415;1097483;1038027;1064924 or 206434;1151954;1158284;1089275;1127364;1223562;1095852;1111717;1144651;1135446;1165019;1105849;1105850;1089771;1105851;1019641;1019632;1090140;1073825;1077541;1174758;1184795;1121488;1121487;1121489;1127366;1223568;1167780;1096949;1160207;1154410;1067042;1111719;1139003;1187697;1178417;1111718;1066557;1223564;1127365;52870;1096298;1058961;1019639;1144652;1019634;1147156;1144650;1074895 or 1151212;1173412;1060743;1104395;1120026;1120025;1120024;1068246;1104396;1210172;1104397;1157710;1086561;1086547;1164014;1134159;210076;1061810;1086318;1143753;1183736 or 1120243;1104611;1104612;1164151;200686;1014988;1143873;1086601;1173584;1086977;1151302;1134319;1060855;1086874;1143874;1157792;1183880;1014989;1120244;1120242;1104610;1074743;1074681;1014990 or 1133648;1150911;1163658;1085729;1183363;1085660;1172903;1157502;1085127;1209042;1119419;1119418;1119420;1154330;1138882;1095028;1067187;1178297;122218;1065972;1095009;1078375;1074562;1095018;1063370;195180;1076381;1103791;1103793;1103792 or 1160922;1155360;1140444;1227401;1168877;1155365;1227400;1160923;176294;1188859;1179898;1227403;1099023;1099031;1098669;1068684;1064201;1064704;1129411;1129410;1129412;1113762;1113764;1113763 or 1184478;1158117;181433;1212613;1151751;1135070;1164712;1212611;1174373 or 1139317;1187934;1178738;1065331;1154638;1095572;1062345;1096842;1096060;1065552;178120;1096351;1063916;39094;1112218;1112217;1224448;1112219;1127865;1127866;1127864;1064366;1096771;1154637;1224450;1160371;1059436;1096928;1168007